MapMan bin: Protein biosynthesis > ribosome biogenesis > rRNA biosynthesis > ITS1 rRNA removal > assembly factor (BRX1)
Species: Allium sativum
Database: MapMan bin assignment (PLAZA 5.0)
Identifier: 17.1.1.8.1
Parent bin: Protein biosynthesis > ribosome biogenesis > rRNA biosynthesis > ITS1 rRNA removal

Genes assigned to this bin (8):
- Asa0G00795
- Asa0G01945
- Asa1G04437
- Asa2G05991
- Asa5G04025
- Asa6G03122
- Asa6G04722
- Asa7G00904
